L-homocysteine biosynthesis in Bombyx mori

Class: Amino-acid biosynthesis. Proteins placed by automatic annotation (unreviewed entries).

Sub-pathway: L-homocysteine from S-adenosyl-L-homocysteine
Step 1 of 1: adenosylhomocysteinase (EC 3.13.2.1). Genes: Q1HPU7
  S-adenosyl-L-homocysteine + H2O = L-homocysteine + adenosine [RHEA:21708]

Not placed at a step:
Other members. Genes: 100101173 (A0A8R1XFC0)
